Cytosolic DNA-sensing pathway - Pezoporus occidentalis (night parrot)
KEGG pathway pocc04623
Organism: Pezoporus occidentalis (night parrot) (Eukaryotes > Animals > Birds > Psittaciformes)
Genes are placed on KEGG's reference pathway by orthology. The organism may not use every step.
Only part of this genome's gene assignments is listed here.
Class: Organismal Systems > Immune system

## Interactions and regulation (reference wiring, genes placed by orthology)
- DNASE2B indirectly inhibits DNA.
- DNA indirectly activates RIGI.
- SAMHD1 indirectly inhibits DNA.
- ADAR indirectly inhibits DNA.
- NFKB1 induces expression of IL6.
- CHUK/IKBKB phosphorylates NFKBIB/NFKBIA.
- NFKBIB/NFKBIA dissociates from NFKB1.
- NFKB1 induces expression of 134169291 [CCL5].

## Genes
- DNASE2B (134159835): deoxyribonuclease II [K01158; EC 3.1.22.1]
- CASP3 (134169536): caspase 3 [K02187; EC 3.4.22.56]
- NFKB1 (134173046): nuclear factor NF-kappa-B p105 subunit [K02580]
- NFKBIB (134173905): NF-kappa-B inhibitor beta [K02581]
- POLR2L (134163896): DNA-directed RNA polymerases I, II, and III subunit RPABC5 [K03007]
- POLR2K (134168001): DNA-directed RNA polymerases I, II, and III subunit RPABC4 [K03009]
- POLR2E (134166955): DNA-directed RNA polymerases I, II, and III subunit RPABC1 [K03013]
- POLR2F (134164614): DNA-directed RNA polymerases I, II, and III subunit RPABC2 [K03014]
- POLR2H (134155857): DNA-directed RNA polymerases I, II, and III subunit RPABC3 [K03016]
- POLR3K (134174474): DNA-directed RNA polymerase III subunit RPC11 [K03019]
- 134175030: DNA-directed RNA polymerases I and III subunit RPAC2 [K03020]
- POLR3B (134155467): DNA-directed RNA polymerase III subunit RPC2 [K03021; EC 2.7.7.6]
- POLR3H (134166525): DNA-directed RNA polymerase III subunit RPC8 [K03022]
- POLR3F (134157210): DNA-directed RNA polymerase III subunit RPC6 [K03025]
- POLR1C (134169227): DNA-directed RNA polymerases I and III subunit RPAC1 [K03027]
- CASP7 (134158189): caspase 7 [K04397; EC 3.4.22.60]
- CHUK (134155655): inhibitor of nuclear factor kappa-B kinase subunit alpha [K04467; EC 2.7.11.10]
- 134155049: interleukin 1 beta [K04519]
- NFKBIA (134166071): NF-kappa-B inhibitor alpha [K04734]
- IL6 (134162697): interleukin 6 [K05405]
- TBK1 (134158986): TANK-binding kinase 1 [K05410; EC 2.7.11.10]
- IL18 (134158664): interleukin 18 [K05482]
- IKBKB (134169145): inhibitor of nuclear factor kappa-B kinase subunit beta [K07209; EC 2.7.11.10]
- MLKL (134158870): mixed lineage kinase domain-like [K08849; EC 2.7.11.1]
- 134169291: C-C motif chemokine 5 [K12499]
- RIGI (134156432): ATP-dependent RNA helicase DDX58 [K12646; EC 5.6.2.6]
- ADAR (134170674): double-stranded RNA-specific adenosine deaminase [K12968; EC 3.5.4.37]
- POLR3E (134171761): DNA-directed RNA polymerase III subunit RPC5 [K14721]
- SAMHD1 (134175784): deoxynucleoside triphosphate triphosphohydrolase SAMHD1 [K22544; EC 3.1.5.-]
